Dimethylallyl diphosphate biosynthesis in Bacterioplanes sanyensis

Class: Isoprenoid biosynthesis. Proteins placed by automatic annotation (unreviewed entries).

Sub-pathway: dimethylallyl diphosphate from (2E)-4-hydroxy-3-methylbutenyl diphosphate
Step 1 of 1: 4-hydroxy-3-methylbut-2-enyl diphosphate reductase (EC 1.17.7.4). Genes: ispH (CHH28_09585, A0A222FIP4)
  isopentenyl diphosphate + 2 oxidized [2Fe-2S]-[ferredoxin] + H2O = (2E)-4-hydroxy-3-methylbut-2-enyl diphosphate + 2 reduced [2Fe-2S]-[ferredoxin] + 2 H(+) [RHEA:24488]
  dimethylallyl diphosphate + 2 oxidized [2Fe-2S]-[ferredoxin] + H2O = (2E)-4-hydroxy-3-methylbut-2-enyl diphosphate + 2 reduced [2Fe-2S]-[ferredoxin] + 2 H(+) [RHEA:24825]
